RAB3A
Organism: Homo sapiens

Predicted complexes listed under this subunit:
1. RAB3A, RAB3C [hu.MAP3]
2. RAB3A, RAB33B [hu.MAP2]
3. RAB3A, RAB3B, SYTL4 [hu.MAP2]
4. RAB3A, RAB3B, RAB33B [hu.MAP2]
5. RAB3A, VWA5B2, RAB3C [hu.MAP3]
6. RAB3A, RAB3B, VWA5B2, SYTL4 [hu.MAP]
7. RAB3A, RAB3B, SYTL4, RAB33B [hu.MAP2]
8. RAB3A, RAB3B, VWA5B2, SYTL4, RAB33B [hu.MAP]
9. RAB3A, RAB3B, SYTL4, RAB39B, RAB33B [hu.MAP2]
10. ERC2, RAB3A, RIMS1, BSN, UNC13A [CFinder, Compleat]